# DNA damage response > homologous recombination repair (HR) > DNA resection MRE11-RAD50-NBS1 (MRN) complex

Organism: Asparagus officinalis
Source: MapMan bin assignment (PLAZA 5.0)

DNA damage response > homologous recombination repair (HR) > DNA resection MRE11-RAD50-NBS1 (MRN) complex > component MRE11 (1):
- evm.TU.AsparagusV1_08.2764.V1.1

DNA damage response > homologous recombination repair (HR) > DNA resection MRE11-RAD50-NBS1 (MRN) complex > component RAD50 (4):
- evm.TU.AsparagusV1_01.165.V1.1
- evm.TU.AsparagusV1_02.385.V1.1
- evm.TU.AsparagusV1_05.492.V1.1
- evm.TU.AsparagusV1_08.318.V1.1

DNA damage response > homologous recombination repair (HR) > DNA resection MRE11-RAD50-NBS1 (MRN) complex > component NBS1 (1):
evm.TU.AsparagusV1_08.1191.V1.1

Identifier: 14.3.3
Parent bin: DNA damage response > homologous recombination repair (HR)
Child terms with annotated genes: DNA damage response > homologous recombination repair (HR) > DNA resection MRE11-RAD50-NBS1 (MRN) complex > component MRE11 (1); DNA damage response > homologous recombination repair (HR) > DNA resection MRE11-RAD50-NBS1 (MRN) complex > component RAD50 (4); DNA damage response > homologous recombination repair (HR) > DNA resection MRE11-RAD50-NBS1 (MRN) complex > component NBS1 (1)
